Organism: Solitalea koreensis. Proteins placed by automatic annotation (unreviewed entries).

Member: alpha,alpha-trehalose-phosphate synthase (UDP-forming) (EC 2.4.1.15). Genes: SAMN06265350_102195 (A0A521BGZ8)
  D-glucose 6-phosphate + UDP-alpha-D-glucose = alpha,alpha-trehalose 6-phosphate + UDP + H(+) [RHEA:18889]
Member: trehalose-phosphatase (EC 3.1.3.12). Genes: SAMN06265350_1048 (A0A521CEK5)
  alpha,alpha-trehalose 6-phosphate + H2O = alpha,alpha-trehalose + phosphate [RHEA:23420]

Pathway: trehalose biosynthesis (glycan biosynthesis) in Solitalea koreensis.
